ethylene biosynthesis I (plants)

Organism: Citrus sinensis
Source: SweetorangeCyc enzyme list, placed on PMN pathways by enzyme name (computationally predicted pathway/genome database)

Identifier: ETHYL-PWY
Synonyms: ethene biosynthesis from methionine
Pathway class: Ethene Biosynthesis
Evidence in the reference record: experimental
References: PMID 19947911

Summary (from the reference record of this pathway):
General Information: Bacteria, fungi, and plants produce ethylene. In plants, ethylene is an important hormone that regulates plant growth and development. It is well-known as a fruit-ripening hormone and is biologically active in trace amounts. Ethylene also plays a general role as a growth inhibitor in promoting leaf and flower senescence and abscission. In plants, methionine is the only known precursor of ethylene biosynthesis. Ethylene is synthesized from methionine through intermediates S-adenosyl-methionine (SAM) and aminocyclopropane-carboxylate (ACC). Ethylene synthesis can be induced by environmental stress and other plant growth hormones such as auxin. Its production and action can be inhibited by specific ethylene inhibitors such as silver and high concentration of CO2.

Steps:
1. ATP + L-methionine + H2O => S-adenosyl-L-methionine + phosphate + diphosphate (EC 2.5.1.6; S-ADENMETSYN-RXN)
   enzyme: methionine adenosyltransferase, encoded by ORANGE1.1G015873M.G, ORANGE1.1G045474M.G, ORANGE1.1G044843M.G, ORANGE1.1G045358M.G, ORANGE1.1G044516M.G
2. S-adenosyl-L-methionine => H+ + S-methyl-5'-thioadenosine + 1-aminocyclopropane-1-carboxylate (EC 4.4.1.14; 4.4.1.14-RXN)
   enzyme: 1-aminocyclopropane-1-carboxylate synthase, encoded by ORANGE1.1G043923M.G, ORANGE1.1G011801M.G, ORANGE1.1G046900M.G, ORANGE1.1G044773M.G, ORANGE1.1G019899M.G, ORANGE1.1G037587M.G, ORANGE1.1G011570M.G, ORANGE1.1G042816M.G
3. H+ + L-ascorbate + 1-aminocyclopropane-1-carboxylate + dioxygen => 2 H2O + ethene + dehydroascorbate + hydrogen cyanide + CO2 (EC 1.14.17.4; ETHYL-RXN)
   enzyme: 1-aminocyclopropane-1-carboxylate oxidase, encoded by ORANGE1.1G021636M.G, ORANGE1.1G020180M.G, ORANGE1.1G021766M.G, ORANGE1.1G020953M.G, ORANGE1.1G021590M.G, ORANGE1.1G018920M.G

Genes (19): ORANGE1.1G015873M.G, ORANGE1.1G045474M.G, ORANGE1.1G044843M.G, ORANGE1.1G045358M.G, ORANGE1.1G044516M.G, ORANGE1.1G043923M.G, ORANGE1.1G011801M.G, ORANGE1.1G046900M.G, ORANGE1.1G044773M.G, ORANGE1.1G019899M.G, ORANGE1.1G037587M.G, ORANGE1.1G011570M.G, ORANGE1.1G042816M.G, ORANGE1.1G021636M.G, ORANGE1.1G020180M.G, ORANGE1.1G021766M.G, ORANGE1.1G020953M.G, ORANGE1.1G021590M.G, ORANGE1.1G018920M.G
